# Mycolic acid biosynthesis - Chelatococcus sp. CO-6
KEGG pathway chel00074
Organism: Chelatococcus sp. CO-6 (Prokaryotes > Bacteria > Alphaproteobacteria > Chelatococcus)
Projected from a reference pathway through KEGG orthologs, so not all of it need apply to this organism.
Class: Metabolism > Lipid metabolism

Reactions:
- Malonyl-CoA + Acyl-carrier protein => Malonyl-[acyl-carrier protein]. Malonyl-CoA + Acyl-carrier protein <=> CoA + Malonyl-[acyl-carrier protein] (R01626, EC 2.3.1.39). Catalysed by [acyl-carrier-protein] S-malonyltransferase: AL346_14980.
- Apo-[acyl-carrier protein] => Acyl-carrier protein. CoA + Apo-[acyl-carrier protein] <=> Adenosine 3',5'-bisphosphate + Acyl-carrier protein (R01625, EC 2.7.8.7). Catalysed by holo-[acyl-carrier protein] synthase: AL346_16490.

Other genes on the map:
- AL346_14990: acyl carrier protein [K02078]
